# Glycolysis / Gluconeogenesis - Trifolium pratense (red clover)
KEGG pathway tpra00010
Organism: Trifolium pratense (red clover) (Eukaryotes > Plants > Eudicots > Pea family)
The steps and any description are KEGG's general ones. This genome's genes are matched to them by orthology.
Class: Metabolism > Carbohydrate metabolism

Glycolysis is the process of converting glucose into pyruvate and generating small amounts of ATP (energy) and NADH (reducing power). It is a central pathway that produces important precursor metabolites: six-carbon compounds of glucose-6P and fructose-6P and three-carbon compounds of glycerone-P, glyceraldehyde-3P, glycerate-3P, phosphoenolpyruvate, and pyruvate. Acetyl-CoA, another important precursor metabolite, is produced by oxidative decarboxylation of pyruvate. When the enzyme genes of this pathway are examined in completely sequenced genomes, the reaction steps of three-carbon compounds from glycerone-P to pyruvate form a conserved core module, which is found in almost all organisms and which sometimes contains operon structures in bacterial genomes. Gluconeogenesis is a synthesis pathway of glucose from noncarbohydrate precursors. It is essentially a reversal of glycolysis with minor variations of alternative paths.

Glycolysis (Embden-Meyerhof pathway), glucose => pyruvate (module M00001, complete in this genome)
Step 1: alpha-D-Glucose => alpha-D-Glucose 6-phosphate. ATP + alpha-D-Glucose <=> ADP + alpha-D-Glucose 6-phosphate (R01786, EC 2.7.1.1). Catalysed by hexokinase: 123883794, 123884308, 123885295, 123908065, 123915521, 123921003.
Step 2: alpha-D-Glucose 6-phosphate <=> D-Fructose 6-phosphate (R13199, EC 5.3.1.9). Catalysed by glucose-6-phosphate isomerase: 123906467, 123920093.
Step 3: D-Fructose 6-phosphate => D-Fructose 1,6-bisphosphate. ATP + D-Fructose 6-phosphate <=> ADP + D-Fructose 1,6-bisphosphate (R00756, EC 2.7.1.11). Catalysed by 6-phosphofructokinase 1: 123883027, 123893662, 123910820, 123924493, 123897429, 123912974, 123915536, 123915539, 123903823, 123903872.
Step 4: D-Fructose 1,6-bisphosphate <=> Glycerone phosphate + D-Glyceraldehyde 3-phosphate (R01068, EC 4.1.2.13). Catalysed by fructose-bisphosphate aldolase, class I: 123890421, 123919857, 123907587, 123921042, 123921476, 123924424, 123913895, 123913896, 123904161.
Step 5: Glycerone phosphate <=> D-Glyceraldehyde 3-phosphate. D-Glyceraldehyde 3-phosphate <=> Glycerone phosphate (R01015, EC 5.3.1.1). Catalysed by triosephosphate isomerase (TIM): 123888725, 123897178, 123897257.
Step 6: D-Glyceraldehyde 3-phosphate <=> 3-Phospho-D-glyceroyl phosphate. D-Glyceraldehyde 3-phosphate + Orthophosphate + NAD+ <=> 3-Phospho-D-glyceroyl phosphate + NADH + H+ (R01061, EC 1.2.1.12). Catalysed by glyceraldehyde 3-phosphate dehydrogenase (phosphorylating): 123883502, 123887407, 123893901, 123911348.
Step 7: 3-Phospho-D-glyceroyl phosphate <=> 3-Phospho-D-glycerate. ATP + 3-Phospho-D-glycerate <=> ADP + 3-Phospho-D-glyceroyl phosphate (R01512, EC 2.7.2.3). Catalysed by phosphoglycerate kinase: 123893912, 123893913, 123910912.
Step 8: 3-Phospho-D-glycerate <=> 2-Phospho-D-glycerate. 2-Phospho-D-glycerate <=> 3-Phospho-D-glycerate (R01518, EC 5.4.2.11, 5.4.2.12). Catalysed by 2,3-bisphosphoglycerate-dependent phosphoglycerate mutase: 123896955; 2,3-bisphosphoglycerate-independent phosphoglycerate mutase: 123889335, 123892814; 2,3-bisphosphoglycerate-dependent phosphoglycerate mutase: 123881597, 123881599, 123881600.
Step 9: 2-Phospho-D-glycerate <=> Phosphoenolpyruvate. 2-Phospho-D-glycerate <=> Phosphoenolpyruvate + H2O (R00658, EC 4.2.1.11). Catalysed by enolase 1/2/3: 123890430, 123919829, 123921702, 123911499, 123913711, 123913859.
Step 10: Phosphoenolpyruvate => Pyruvate. ATP + Pyruvate <=> ADP + Phosphoenolpyruvate (R00200, EC 2.7.1.40). Catalysed by pyruvate kinase: 123890442, 123882124, 123888716, 123906682, 123920613, 123908020, 123911338, 123913527, 123903499, 123904378, 123904610, 123905778.

Gluconeogenesis, oxaloacetate => fructose-6P (module M00003, complete in this genome)
Step 1: Oxaloacetate => Phosphoenolpyruvate. ATP + Oxaloacetate <=> ADP + Phosphoenolpyruvate + CO2 (R00341, EC 4.1.1.49). Catalysed by phosphoenolpyruvate carboxykinase (ATP): 123893633, 123921479, 123903736.
Step 2: Phosphoenolpyruvate <=> 2-Phospho-D-glycerate. Reaction R00658 (123890430, 123919829, 123921702, 123911499, 123913711, 123913859), as in step 9 of module M00001.
Step 3: 2-Phospho-D-glycerate <=> 3-Phospho-D-glycerate. Reaction R01518 (123896955, 123889335, 123892814, 123881597, 123881599, 123881600), as in step 8 of module M00001.
Step 4: 3-Phospho-D-glycerate <=> 3-Phospho-D-glyceroyl phosphate. Reaction R01512 (123893912, 123893913, 123910912), as in step 7 of module M00001.
Step 5: 3-Phospho-D-glyceroyl phosphate <=> D-Glyceraldehyde 3-phosphate. Reaction R01061 (123883502, 123887407, 123893901, 123911348), as in step 6 of module M00001.
Step 6: D-Glyceraldehyde 3-phosphate <=> Glycerone phosphate. Reaction R01015 (123888725, 123897178, 123897257), as in step 5 of module M00001.
Step 7: Glycerone phosphate + D-Glyceraldehyde 3-phosphate <=> D-Fructose 1,6-bisphosphate. Reaction R01068 (123890421, 123919857, 123907587, 123921042, 123921476, 123924424, 123913895, 123913896, 123904161), as in step 4 of module M00001.
Step 8: D-Fructose 1,6-bisphosphate => D-Fructose 6-phosphate. D-Fructose 1,6-bisphosphate + H2O <=> D-Fructose 6-phosphate + Orthophosphate (R00762, EC 3.1.3.11). Catalysed by fructose-1,6-bisphosphatase I: 123888437, 123908637, 123910661, 123912773, 123905809.

Pyruvate oxidation, pyruvate => acetyl-CoA (module M00307, complete in this genome)
Step 1: Pyruvate + Thiamin diphosphate => 2-(alpha-Hydroxyethyl)thiamine diphosphate. Pyruvate + Thiamin diphosphate <=> 2-(alpha-Hydroxyethyl)thiamine diphosphate + CO2 (R00014, EC 1.2.4.1, 4.1.1.1). Catalysed by pyruvate dehydrogenase E1 component subunit alpha: 123884699, 123906837, 123895339; pyruvate dehydrogenase E1 component subunit beta: 123890800, 123908648, 123910575, 123914343; pyruvate decarboxylase: 123889109, 123889815, 123889856, 123889861, 123889899, 123890159, 123881550, 123908774, 123910579, 123897556.
Step 2: 2-(alpha-Hydroxyethyl)thiamine diphosphate + Enzyme N6-(lipoyl)lysine <=> [Dihydrolipoyllysine-residue acetyltransferase] S-acetyldihydrolipoyllysine + Thiamin diphosphate (R03270, EC 1.2.4.1). Catalysed by pyruvate dehydrogenase E1 component subunit alpha: 123884699, 123906837, 123895339; pyruvate dehydrogenase E1 component subunit beta: 123890800, 123908648, 123910575, 123914343.
Step 3: [Dihydrolipoyllysine-residue acetyltransferase] S-acetyldihydrolipoyllysine <=> Acetyl-CoA + Enzyme N6-(dihydrolipoyl)lysine. Acetyl-CoA + Enzyme N6-(dihydrolipoyl)lysine <=> CoA + [Dihydrolipoyllysine-residue acetyltransferase] S-acetyldihydrolipoyllysine (R02569, EC 2.3.1.12). Catalysed by pyruvate dehydrogenase E2 component (dihydrolipoyllysine-residue acetyltransferase): 123884488, 123920623, 123900241, 123918800.
- Alternative to steps 1-3: Pyruvate => Acetyl-CoA. Pyruvate + CoA + NAD+ <=> Acetyl-CoA + CO2 + NADH + H+ (R00209, EC 1.2.1.104). Catalysed by pyruvate dehydrogenase E1 component subunit alpha: 123884699, 123906837, 123895339; pyruvate dehydrogenase E1 component subunit beta: 123890800, 123908648, 123910575, 123914343; dihydrolipoyl dehydrogenase: 123885318, 123885417, 123907229, 123921189; pyruvate dehydrogenase E2 component (dihydrolipoyllysine-residue acetyltransferase): 123884488, 123920623, 123900241, 123918800.
Step 4: Enzyme N6-(dihydrolipoyl)lysine <=> Enzyme N6-(lipoyl)lysine. Enzyme N6-(dihydrolipoyl)lysine + NAD+ <=> Enzyme N6-(lipoyl)lysine + NADH + H+ (R07618, EC 1.8.1.4). Catalysed by dihydrolipoyl dehydrogenase: 123885318, 123885417, 123907229, 123921189.

Further reactions
- alpha-D-Glucose <=> beta-D-Glucose (R01602, EC 5.1.3.3). Catalysed by aldose 1-epimerase: 123890599, 123883005, 123908487, 123911115, 123913845.
- beta-D-Glucose => beta-D-Glucose 6-phosphate. ATP + beta-D-Glucose <=> ADP + beta-D-Glucose 6-phosphate (R01600, EC 2.7.1.1). Catalysed by hexokinase: 123883794, 123884308, 123885295, 123908065, 123915521, 123921003.
- alpha-D-Glucose 6-phosphate <=> beta-D-Glucose 6-phosphate (R02739, EC 5.1.3.15, 5.3.1.9). Catalysed by glucose-6-phosphate 1-epimerase: 123889598, 123884441, 123906659, 123908259, 123923233, 123910342; glucose-6-phosphate isomerase: 123906467, 123920093.
- alpha-D-Glucose 6-phosphate <=> beta-D-Fructose 6-phosphate (R02740, EC 5.3.1.9). Catalysed by glucose-6-phosphate isomerase: 123906467, 123920093.
- D-Fructose 6-phosphate <=> D-Fructose 1,6-bisphosphate. Diphosphate + D-Fructose 6-phosphate <=> Orthophosphate + D-Fructose 1,6-bisphosphate (R00764, EC 2.7.1.90). Catalysed by diphosphate-dependent phosphofructokinase: 123884861, 123895406, 123905601.
- D-Glyceraldehyde 3-phosphate => 3-Phospho-D-glycerate. D-Glyceraldehyde 3-phosphate + NADP+ + H2O <=> 3-Phospho-D-glycerate + NADPH + H+ (R01058, EC 1.2.1.9). Catalysed by glyceraldehyde-3-phosphate dehydrogenase (NADP+): 123906258, 123915688.
- 2,3-Bisphospho-D-glycerate => 2-Phospho-D-glycerate. 2,3-Bisphospho-D-glycerate + H2O <=> 2-Phospho-D-glycerate + Orthophosphate (R09532, EC 3.1.3.80). Catalysed by multiple inositol-polyphosphate phosphatase / 2,3-bisphosphoglycerate 3-phosphatase: 123918984, 123894812.
- Pyruvate <=> Phosphoenolpyruvate. ATP + Pyruvate + Orthophosphate <=> AMP + Phosphoenolpyruvate + Diphosphate (R00206, EC 2.7.9.1). Catalysed by pyruvate, orthophosphate dikinase: 123923790, 123923791.
- Acetate => Acetyl-CoA. ATP + Acetate + CoA <=> AMP + Diphosphate + Acetyl-CoA (R00235, EC 6.2.1.1). Catalysed by acetyl-CoA synthetase: 123892960; acetate/butyrate---CoA ligase: 123882062, 123911377.
- 2-(alpha-Hydroxyethyl)thiamine diphosphate => Acetaldehyde. Acetaldehyde + Thiamin diphosphate <=> 2-(alpha-Hydroxyethyl)thiamine diphosphate (R00755, EC 4.1.1.1). Catalysed by pyruvate decarboxylase: 123889109, 123889815, 123889856, 123889861, 123889899, 123890159, 123881550, 123908774, 123910579, 123897556.
- Acetaldehyde <=> Acetate. Acetaldehyde + NAD+ + H2O <=> Acetate + NADH + H+ (R00710, EC 1.2.1.3). Catalysed by aldehyde dehydrogenase (NAD+): 123883149, 123920360, 123920658, 123921069, 123894019, 123898402, 123916101, 123903921, 123903922, 123903987, 123903988, 123918644; aldehyde dehydrogenase family 7 member A1: 123884286, 123884287.
- (S)-Lactate <=> Pyruvate. (S)-Lactate + NAD+ <=> Pyruvate + NADH + H+ (R00703, EC 1.1.1.27). Catalysed by L-lactate dehydrogenase: 123884611, 123908927.
- Ethanol <=> Acetaldehyde. Ethanol + NADP+ <=> Acetaldehyde + NADPH + H+ (R00746, EC 1.1.1.2). Catalysed by alcohol dehydrogenase (NADP+): 123892415, 123919562, 123919563, 123892747, 123924425.
- Ethanol <=> Acetaldehyde. Ethanol + NAD+ <=> Acetaldehyde + NADH + H+ (R00754, EC 1.1.1.1). Catalysed by alcohol dehydrogenase: 123888930, 123908861, 123908937, 123895021, 123895022; S-(hydroxymethyl)glutathione dehydrogenase / alcohol dehydrogenase: 123888640, 123921786, 123921910, 123909665, 123924677, 123924787, 123905747, 123905748, 123918688, 123918736; alcohol dehydrogenase class-P: 123909341, 123909342.
- D-Glucose 1-phosphate <=> alpha-D-Glucose 6-phosphate (R00959, EC 5.4.2.2). Catalysed by phosphoglucomutase: 123913015, 123918061.

Compounds on the reference map, across all species
Pyruvate; Acetyl-CoA; D-Glucose; Acetate; Oxaloacetate; Thiamin diphosphate; Phosphoenolpyruvate; Acetaldehyde; D-Fructose 6-phosphate; D-Glucose 1-phosphate; Glycerone phosphate; D-Glyceraldehyde 3-phosphate; (S)-Lactate; 3-Phospho-D-glycerate; beta-D-Glucose; 3-Phospho-D-glyceroyl phosphate; alpha-D-Glucose; D-Fructose 1,6-bisphosphate; Ethanol; 2-Phospho-D-glycerate; alpha-D-Glucose 6-phosphate; 2,3-Bisphospho-D-glycerate; beta-D-Glucose 6-phosphate; Salicin; 2-(alpha-Hydroxyethyl)thiamine diphosphate; Arbutin; Arbutin 6-phosphate; Salicin 6-phosphate; Enzyme N6-(lipoyl)lysine; Enzyme N6-(dihydrolipoyl)lysine; [Dihydrolipoyllysine-residue acetyltransferase] S-acetyldihydrolipoyllysine

Modules complete in this genome
- Glycolysis, core module involving three-carbon compounds (M00002)
- Gluconeogenesis, oxaloacetate => fructose-6P (M00003)
- Glycolysis (Embden-Meyerhof pathway), glucose => pyruvate (M00001)
- Pyruvate oxidation, pyruvate => acetyl-CoA (M00307)

Related pathways
- Citrate cycle (TCA cycle); Pentose phosphate pathway; Starch and sucrose metabolism; Pyruvate metabolism; Propanoate metabolism; Carbon fixation in photosynthetic organisms
